UDP-N-acetyl-alpha-D-glucosamine biosynthesis in Pelagerythrobacter rhizovicinus

Class: Nucleotide-sugar biosynthesis. Proteins placed by automatic annotation (unreviewed entries).

Sub-pathway: UDP-N-acetyl-alpha-D-glucosamine from N-acetyl-alpha-D-glucosamine 1-phosphate
Step 1 of 1: UDP-N-acetylglucosamine diphosphorylase (EC 2.7.7.23); glucosamine-1-phosphate N-acetyltransferase (EC 2.3.1.157). Genes: glmU (ETX26_02665, A0A4Q2KQS7)
  N-acetyl-alpha-D-glucosamine 1-phosphate + UTP + H(+) = UDP-N-acetyl-alpha-D-glucosamine + diphosphate [RHEA:13509]
  alpha-D-glucosamine 1-phosphate + acetyl-CoA = N-acetyl-alpha-D-glucosamine 1-phosphate + CoA + H(+) [RHEA:13725]
